L-arginine biosynthesis in Mangrovivirga cuniculi

Class: Amino-acid biosynthesis. Proteins placed by automatic annotation (unreviewed entries).

Sub-pathway: N(2)-acetyl-L-ornithine from L-glutamate
Step 2 of 4: acetylglutamate kinase (EC 2.7.2.8). Genes: argB (DCC35_16970, A0A4D7KAC3)
  N-acetyl-L-glutamate + ATP = N-acetyl-L-glutamyl 5-phosphate + ADP [RHEA:14629]
Step 3 of 4: N-acetyl-gamma-glutamyl-phosphate reductase (EC 1.2.1.38). Genes: argC (DCC35_16985, A0A4D7JL33)
  N-acetyl-L-glutamate 5-semialdehyde + phosphate + NADP(+) = N-acetyl-L-glutamyl 5-phosphate + NADPH + H(+) [RHEA:21588]

Sub-pathway: carbamoyl phosphate from bicarbonate
Step 1 of 1: carbamoyl-phosphate synthase (glutamine-hydrolyzing) (EC 6.3.5.5). Genes: carA (DCC35_04470, A0A4D7JR09)
  hydrogencarbonate + L-glutamine + 2 ATP + H2O = carbamoyl phosphate + L-glutamate + 2 ADP + phosphate + 2 H(+) [RHEA:18633]
  L-glutamine + H2O = L-glutamate + NH4(+) [RHEA:15889]

Sub-pathway: L-arginine from L-ornithine and carbamoyl phosphate
Step 3 of 3: argininosuccinate lyase (EC 4.3.2.1). Genes: argH (DCC35_16960, A0A4D7JVW2)
  2-(N(omega)-L-arginino)succinate = fumarate + L-arginine [RHEA:24020]

Not placed at a step:
Member: N-succinylornithine carbamoyltransferase (EC 2.1.3.11). Genes: argF' (DCC35_16975, A0A4D7JK31)
  N(2)-succinyl-L-ornithine + carbamoyl phosphate = N(2)-succinyl-L-citrulline + phosphate + H(+) [RHEA:25884]
